Heme O biosynthesis in Salimicrobium jeotgali

Class: Porphyrin-containing compound metabolism. Proteins placed by automatic annotation (unreviewed entries).

Sub-pathway: heme O from protoheme
Step 1 of 1: heme o synthase (EC 2.5.1.141). Genes: ctaB (MJ3_06788, K2H819)
  heme b + (2E,6E)-farnesyl diphosphate + H2O = Fe(II)-heme o + diphosphate [RHEA:28070]
